AGORA2 Proteus vulgaris CSUR P1867: Pyruvate metabolism
Organism: Proteus vulgaris CSUR P1867
21 reactions and 31 genes.
Reactions are grouped by the subsystem they have in other AGORA2 strains.

1. aldehyde dehydrogenase (aminoacetaldehyde, nad[c]) (AACGLYDH), EC 1.2.1.3
   Aminoacetaldehyde + H2O + NAD+ <=> Glycine + 2 H+ + NADH  (cytoplasm)
   Genes: Proteus_vulgaris_CSUR_P1867__.RAST.CDS.1285

2. 2-Oxogluterate synthase (AKGS), EC 1.2.4.2, 1.8.1.4, 2.3.1.61
   CO2 + NADH + Succinyl-CoA => 2-Oxoglutarate + CoA + NAD+  (cytoplasm)
   Genes: Proteus_vulgaris_CSUR_P1867__.RAST.CDS.580 or Proteus_vulgaris_CSUR_P1867__.RAST.CDS.579

3. alcohol dehydrogenase (glycerol) (ALCD19), EC 1.1.1.1
   D-Glyceraldehyde + H+ + NADH <=> Glycerol + NAD+  (cytoplasm)
   Genes: Proteus_vulgaris_CSUR_P1867__.RAST.CDS.1134 or Proteus_vulgaris_CSUR_P1867__.RAST.CDS.2204 or Proteus_vulgaris_CSUR_P1867__.RAST.CDS.481

4. alcohol dehydrogenase (butanol) (ALCD4), EC 1.1.1.-
   butanol + NAD+ <=> Butanal + H+ + NADH  (cytoplasm)
   Genes: unknown gene and Proteus_vulgaris_CSUR_P1867__.RAST.CDS.1128

5. Malic Enzyme (NADP) (ME2), EC 1.1.1.40
   L-malate + NADP+ => CO2 + NADPH + Pyruvate  (cytoplasm)
   Genes: Proteus_vulgaris_CSUR_P1867__.RAST.CDS.2320

6. D-Lactate Dehydrogenase (LDH_D), EC 1.1.1.28
   D-lactate + NAD+ <=> H+ + NADH + Pyruvate  (cytoplasm)
   Genes: Proteus_vulgaris_CSUR_P1867__.RAST.CDS.317 or Proteus_vulgaris_CSUR_P1867__.RAST.CDS.2066

7. pyruvate formate lyase (PFL), EC 2.3.1.54
   CoA + Pyruvate => Acetyl-CoA + Formate  (cytoplasm)
   Genes: Proteus_vulgaris_CSUR_P1867__.RAST.CDS.2682 or Proteus_vulgaris_CSUR_P1867__.RAST.CDS.1089 or Proteus_vulgaris_CSUR_P1867__.RAST.CDS.429 or Proteus_vulgaris_CSUR_P1867__.RAST.CDS.430 or Proteus_vulgaris_CSUR_P1867__.RAST.CDS.2681

8. acetaldehyde dehydrogenase (acetylating) (ACALD), EC 1.2.1.10
   Acetaldehyde + CoA + NAD+ <=> Acetyl-CoA + H+ + NADH  (cytoplasm)
   Genes: Proteus_vulgaris_CSUR_P1867__.RAST.CDS.2204 or Proteus_vulgaris_CSUR_P1867__.RAST.CDS.2685

9. Acetyl-CoA:carbon-dioxide ligase (ADP-forming) (ACCOACL), EC 6.4.1.2
   Acetyl-CoA + Carboxybiotin-carboxyl-carrier protein => Holocarboxylase (biotin covalent bound to Lys residue of apoC) + Malonyl-CoA  (cytoplasm)
   Genes: (Proteus_vulgaris_CSUR_P1867__.RAST.CDS.1978 or Proteus_vulgaris_CSUR_P1867__.RAST.CDS.2402) and Proteus_vulgaris_CSUR_P1867__.RAST.CDS.978

10. phosphotransacetylase (PTAr), EC 2.3.1.8
   Acetyl-CoA + phosphate <=> Acetyl phosphate + CoA  (cytoplasm)
   Genes: Proteus_vulgaris_CSUR_P1867__.RAST.CDS.963

11. acetate kinase (ACKr), EC 2.7.2.1
   Acetate + ATP <=> Acetyl phosphate + ADP  (cytoplasm)
   Genes: Proteus_vulgaris_CSUR_P1867__.RAST.CDS.962

12. acylphosphatase (2) (ACYP_2), EC 3.6.1.7
   Acetyl phosphate + H2O => Acetate + H+ + phosphate  (cytoplasm)
   Genes: Proteus_vulgaris_CSUR_P1867__.RAST.CDS.372

13. pyruvate oxidase (POX), EC 1.2.2.2
   H2O + Pyruvate + Ubiquinone-8 => Acetate + CO2 + Ubiquinol-8  (cytoplasm)
   Genes: Proteus_vulgaris_CSUR_P1867__.RAST.CDS.2941

14. pyruvate decarboxylase (PYRDC), EC 4.1.1.1
   H+ + Pyruvate => Acetaldehyde + CO2  (cytoplasm)
   Genes: Proteus_vulgaris_CSUR_P1867__.RAST.CDS.319

15. phosphoenolpyruvate carboxylase, reversible (PPCr), EC 4.1.1.31
   H+ + Oxaloacetate + phosphate <=> CO2 + H2O + Phosphoenolpyruvate  (cytoplasm)
   Genes: Proteus_vulgaris_CSUR_P1867__.RAST.CDS.2948

16. Dihydroxyacetone phosphotransferase (DHAPT), EC 2.7.1.121
   glycerone + Phosphoenolpyruvate => Dihydroxyacetone phosphate + Pyruvate  (cytoplasm)
   Genes: Proteus_vulgaris_CSUR_P1867__.RAST.CDS.2528 or Proteus_vulgaris_CSUR_P1867__.RAST.CDS.2528 or Proteus_vulgaris_CSUR_P1867__.RAST.CDS.2528 or Proteus_vulgaris_CSUR_P1867__.RAST.CDS.2527 or Proteus_vulgaris_CSUR_P1867__.RAST.CDS.2528 or Proteus_vulgaris_CSUR_P1867__.RAST.CDS.2526

17. Methylglyoxal Synthase (MGSA), EC 4.2.3.3
   Dihydroxyacetone phosphate => methylglyoxal + phosphate  (cytoplasm)
   Genes: Proteus_vulgaris_CSUR_P1867__.RAST.CDS.375

18. Lactoylglutathione Lyase (LGTHL), EC 4.4.1.5
   Reduced glutathione + methylglyoxal => (R)-S-lactoylglutathionate(1-)  (cytoplasm)
   Genes: Proteus_vulgaris_CSUR_P1867__.RAST.CDS.64

19. Hydroxyacylglutathione Hydrolase (GLYOX), EC 3.1.2.6
   H2O + (R)-S-lactoylglutathionate(1-) => Reduced glutathione + H+ + D-lactate  (cytoplasm)
   Genes: Proteus_vulgaris_CSUR_P1867__.RAST.CDS.1494

20. D-Lactate dehydrogenase irreversible (D_LACD), EC 1.1.2.4, 1.1.2.5
   2 Ferricytochrome c + D-lactate => 2 Ferrocytochrome C + 2 H+ + Pyruvate  (cytoplasm)
   Genes: Proteus_vulgaris_CSUR_P1867__.RAST.CDS.317 or Proteus_vulgaris_CSUR_P1867__.RAST.CDS.2066

21. D-lactate dehydrogenase (LDH_D2), EC 1.1.2.4
   D-lactate + Ubiquinone-8 => Pyruvate + Ubiquinol-8  (cytoplasm)
   Genes: Proteus_vulgaris_CSUR_P1867__.RAST.CDS.317 or Proteus_vulgaris_CSUR_P1867__.RAST.CDS.2066

Genes: Proteus_vulgaris_CSUR_P1867__.RAST.CDS.1285, Proteus_vulgaris_CSUR_P1867__.RAST.CDS.2204, Proteus_vulgaris_CSUR_P1867__.RAST.CDS.2685, Proteus_vulgaris_CSUR_P1867__.RAST.CDS.1978, Proteus_vulgaris_CSUR_P1867__.RAST.CDS.2402, Proteus_vulgaris_CSUR_P1867__.RAST.CDS.978, Proteus_vulgaris_CSUR_P1867__.RAST.CDS.962, Proteus_vulgaris_CSUR_P1867__.RAST.CDS.372, Proteus_vulgaris_CSUR_P1867__.RAST.CDS.580, Proteus_vulgaris_CSUR_P1867__.RAST.CDS.579, Proteus_vulgaris_CSUR_P1867__.RAST.CDS.1134, Proteus_vulgaris_CSUR_P1867__.RAST.CDS.481, Proteus_vulgaris_CSUR_P1867__.RAST.CDS.1128, Proteus_vulgaris_CSUR_P1867__.RAST.CDS.2528, Proteus_vulgaris_CSUR_P1867__.RAST.CDS.2527, Proteus_vulgaris_CSUR_P1867__.RAST.CDS.2526, Proteus_vulgaris_CSUR_P1867__.RAST.CDS.317, Proteus_vulgaris_CSUR_P1867__.RAST.CDS.2066, Proteus_vulgaris_CSUR_P1867__.RAST.CDS.1494, Proteus_vulgaris_CSUR_P1867__.RAST.CDS.64, Proteus_vulgaris_CSUR_P1867__.RAST.CDS.2320, Proteus_vulgaris_CSUR_P1867__.RAST.CDS.375, Proteus_vulgaris_CSUR_P1867__.RAST.CDS.2682, Proteus_vulgaris_CSUR_P1867__.RAST.CDS.1089, Proteus_vulgaris_CSUR_P1867__.RAST.CDS.429, Proteus_vulgaris_CSUR_P1867__.RAST.CDS.430, Proteus_vulgaris_CSUR_P1867__.RAST.CDS.2681, Proteus_vulgaris_CSUR_P1867__.RAST.CDS.2941, Proteus_vulgaris_CSUR_P1867__.RAST.CDS.2948, Proteus_vulgaris_CSUR_P1867__.RAST.CDS.963, Proteus_vulgaris_CSUR_P1867__.RAST.CDS.319